Pathway: Homologous recombination - Salimicrobium jeotgali
KEGG pathway sje03440
Organism: Salimicrobium jeotgali (Prokaryotes > Bacteria > Bacilli > Salimicrobium)
Genes are placed on KEGG's reference pathway by orthology. The organism may not use every step.
Class: Genetic Information Processing > Replication and repair

Homologous recombination (HR) is essential for the accurate repair of DNA double-strand breaks (DSBs), potentially lethal lesions. HR takes place in the late S-G2 phase of the cell cycle and involves the generation of a single-stranded region of DNA, followed by strand invasion, formation of a Holliday junction, DNA synthesis using the intact strand as a template, branch migration and resolution. It is investigated that RecA/Rad51 family proteins play a central role. The breast cancer susceptibility protein Brca2 and the RecQ helicase BLM (Bloom syndrome mutated) are tumor suppressors that maintain genome integrity, at least in part, through HR.

Genes:
  AAV35_005145: single-stranded-DNA-specific exonuclease RecJ [K07462; EC 3.1.-.-]
  AAV35_000150: single-stranded DNA-binding protein [K03111]
  AAV35_000015: DNA replication/repair protein RecF [K03629]
  AAV35_005450: DNA repair protein RecO [K03584]
  AAV35_013560: recombination protein RecR [K06187]
  AAV35_006775: recombinase RecA [K03553]
  AAV35_004710: DNA polymerase I [K02335; EC 2.7.7.7]
  AAV35_005105: Holliday junction DNA helicase RuvA [K03550]
  AAV35_005110: Holliday junction DNA helicase RuvB [K03551; EC 5.6.2.4]
  AAV35_007255: ATP-dependent DNA helicase RecG [K03655; EC 5.6.2.4]
  AAV35_005205: hypothetical protein [K03581; EC 3.1.11.5]
  AAV35_004635: hypothetical protein [K02337; EC 2.7.7.7]
  polC (AAV35_006915): PolC-type DNA polymerase III [K03763; EC 2.7.7.7]
  AAV35_000025: DNA polymerase III subunit beta [K02338; EC 2.7.7.7]
  AAV35_013570: DNA polymerase III subunit gamma/tau [K02343; EC 2.7.7.7]
  AAV35_005350: DNA polymerase III subunit delta [K02340; EC 2.7.7.7]
  AAV35_013515: DNA polymerase III subunit delta' [K02341; EC 2.7.7.7]
  AAV35_005780: DNA polymerase III subunit epsilon [K02342; EC 2.7.7.7]
  AAV35_007335: primosomal protein N' [K04066; EC 5.6.2.4]
